Glycolysis in Helcobacillus massiliensis

Class: Carbohydrate degradation. Proteins placed by automatic annotation (unreviewed entries).

Sub-pathway: D-glyceraldehyde 3-phosphate and glycerone phosphate from D-glucose
Step 2 of 4: glucose-6-phosphate isomerase (EC 5.3.1.9). Genes: pgi (FHX50_001041, A0A839QQN5)
  alpha-D-glucose 6-phosphate = beta-D-fructose 6-phosphate [RHEA:11816]
Step 3 of 4: diphosphate--fructose-6-phosphate 1-phosphotransferase (EC 2.7.1.90). Genes: pfp (FHX50_000329, A0A839QVQ1)
  beta-D-fructose 6-phosphate + diphosphate = beta-D-fructose 1,6-bisphosphate + phosphate + H(+) [RHEA:13613]
Step 3 of 4: 6-phosphofructokinase (EC 2.7.1.11). Genes: pfkA (FHX50_001042, A0A839QR55)
  beta-D-fructose 6-phosphate + ATP = beta-D-fructose 1,6-bisphosphate + ADP + H(+) [RHEA:16109]
Step 4 of 4: fructose-bisphosphate aldolase (EC 4.1.2.13). Genes: FHX50_001508 (A0A839QRW5)
  beta-D-fructose 1,6-bisphosphate = D-glyceraldehyde 3-phosphate + dihydroxyacetone phosphate [RHEA:14729]

Sub-pathway: D-glyceraldehyde 3-phosphate from glycerone phosphate
Step 1 of 1: triose-phosphate isomerase (EC 5.3.1.1). Genes: FHX50_001880 (A0A839QSV7), tpiA (FHX50_000615, A0A839QY88)
  D-glyceraldehyde 3-phosphate = dihydroxyacetone phosphate [RHEA:18585]

Sub-pathway: pyruvate from D-glyceraldehyde 3-phosphate
Step 2 of 5: phosphoglycerate kinase (EC 2.7.2.3). Genes: pgk (FHX50_000614, A0A839R1G1)
  (2R)-3-phosphoglycerate + ATP = (2R)-3-phospho-glyceroyl phosphate + ADP [RHEA:14801]
Step 3 of 5: phosphoglycerate mutase (2,3-diphosphoglycerate-dependent) (EC 5.4.2.11); phosphoglycerate mutase (2,3-diphosphoglycerate-independent) (EC 5.4.2.12). Genes: gpmA (FHX50_001339, A0A839R2G5)
  (2R)-2-phosphoglycerate = (2R)-3-phosphoglycerate [RHEA:15901]
Step 4 of 5: phosphopyruvate hydratase (EC 4.2.1.11). Genes: eno (FHX50_000856, A0A839QSH0)
  (2R)-2-phosphoglycerate = phosphoenolpyruvate + H2O [RHEA:10164]
Step 5 of 5: pyruvate kinase (EC 2.7.1.40). Genes: FHX50_000591 (A0A839QPC0)
  pyruvate + ATP = phosphoenolpyruvate + ADP + H(+) [RHEA:18157]
